Pathway: Polyketide sugar unit biosynthesis - Deinococcus grandis
KEGG pathway dga00523
Organism: Deinococcus grandis (Prokaryotes > Bacteria > Deinococcota > Deinococcus)
Projected from a reference pathway through KEGG orthologs, so not all of it need apply to this organism.
Class: Metabolism > Metabolism of terpenoids and polyketides

dTDP-L-Rha biosynthesis, Glc-1P => dTDP-L-Rha (module M00793, complete in this genome)
(1) D-Glucose 1-phosphate => dTDP-glucose. dTTP + D-Glucose 1-phosphate <=> Diphosphate + dTDP-glucose (R02328, EC 2.7.7.24). Catalysed by glucose-1-phosphate thymidylyltransferase: DEGR_27260, DEGR_29910, DEGR_30020.
(2) dTDP-glucose => dTDP-4-oxo-6-deoxy-D-glucose. dTDP-glucose <=> dTDP-4-oxo-6-deoxy-D-glucose + H2O (R06513, EC 4.2.1.46). Catalysed by dTDP-glucose 4,6-dehydratase: DEGR_29920.
(3) dTDP-4-oxo-6-deoxy-D-glucose <=> dTDP-4-dehydro-beta-L-rhamnose (R06514, EC 5.1.3.13). Catalysed by dTDP-4-dehydrorhamnose 3,5-epimerase: DEGR_29900.
(4) dTDP-4-dehydro-beta-L-rhamnose => dTDP-L-rhamnose. dTDP-L-rhamnose + NADP+ <=> dTDP-4-dehydro-beta-L-rhamnose + NADPH + H+ (R02777, EC 1.1.1.133). Catalysed by dTDP-4-dehydrorhamnose reductase: DEGR_29890.

Compounds on the reference map, across all species
D-Glucose 1-phosphate; dTDP-4-dehydro-beta-L-rhamnose; dTDP-glucose; dTDP-6-deoxy-beta-L-talose; dTDP-L-rhamnose; dTDP-4-amino-4,6-dideoxy-D-glucose; dTDP-D-glucuronate; dTDP-3,4-dioxo-2,6-dideoxy-D-glucose; dTDP-D-fucose; dTDP-4-dimethylamino-4,6-dideoxy-5-C-methyl-D-allose; dTDP-4-oxo-5-C-methyl-L-rhamnose; dTDP-4-amino-4,6-dideoxy-5-C-methyl-D-allose; dTDP-4-oxo-6-deoxy-D-glucose; dTDP-3-oxo-6-deoxy-D-glucose; dTDP-3-oxo-4,6-dideoxy-D-glucose; dTDP-3-amino-3,4,6-trideoxy-D-glucose; dTDP-D-desosamine; dTDP-6-deoxy-D-allose; dTDP-3-methyl-4-oxo-2,6-dideoxy-L-allose; dTDP-L-mycarose; Maltol; dTDP-L-megosamine; dTDP-L-olivose; dTDP-L-oleandrose; dTDP-4-oxo-2,6-dideoxy-D-glucose; dTDP-3-amino-3,6-dideoxy-D-glucose; dTDP-4-oxo-6-deoxy-D-allose; dTDP-4-oxo-2,6-dideoxy-L-mannose; dTDP-4-oxo-2,6-dideoxy-D-allose; dTDP-D-mycaminose; dTDP-3-amino-2,3,6-trideoxy-4-keto-D-glucose; dTDP-5-dimethyl-L-lyxose; dTDP-3-oxo-2,6-dideoxy-D-glucose; dTDP-2,6-dideoxy-D-kanosamine; dTDP-D-angolosamine; dTDP-4-oxo-2,3,6-trideoxy-D-glucose; dTDP-4-amino-2,3,4,6-tetradeoxy-D-glucose; dTDP-D-forosamine; dTDP-3-methyl-4-oxo-2,6-dideoxy-D-glucose; dTDP-3-amino-3,6-dideoxy-alpha-D-galactopyranose; dTDP-3-dimethylamino-3,6-dideoxy-alpha-D-galactopyranose; dTDP-3-dehydro-6-deoxy-alpha-D-galactopyranose; dTDP-3-acetamido-3,6-dideoxy-alpha-D-galactopyranose; dTDP-alpha-D-fucofuranose; dTDP-3-O-methyl-4-oxo-2,6-dideoxy-L-mannose; dTDP-3-N,N-dimethylamino-2,3,6-trideoxy-4-keto-D-glucose; dTDP-3-N,N-dimethylamino-4-oxo-2,3,6-trideoxy-L-allose; dTDP-4-hydroxyamino-4,6-dideoxy-alpha-D-glucose; dTDP-4-deoxy-4-thio-alpha-D-digitoxose; dTDP-3-O-methyl-beta-L-rhamnose; dTDP-4-oxo-alpha-D-xylose; dTDP-4-oxo-2-deoxy-alpha-D-pentos-2-ene; dTDP-4-oxo-2-deoxy-beta-L-xylose; dTDP-4-amino-2,4-dideoxy-beta-L-xylose; dTDP-4-methylamino-2,4-dideoxy-beta-L-xylose; dTDP-4-ethylamino-3-O-methyl-2,4-dideoxy-L-threo-pentopyranose; dTDP-3-methyl-4-oxo-alpha-D-ribopyranose; dTDP-madurosamine

Modules complete in this genome
- dTDP-L-Rha biosynthesis, Glc-1P => dTDP-L-Rha (M00793)

Related pathways
- Novobiocin biosynthesis; Amino sugar and nucleotide sugar metabolism; Streptomycin biosynthesis; Biosynthesis of enediyne antibiotics
